Pathway: Lysine degradation - Microbacterium arborescens
KEGG pathway mark00310
Organism: Microbacterium arborescens (Prokaryotes > Bacteria > Actinomycetota > Microbacterium)
The steps and any description are KEGG's general ones. This genome's genes are matched to them by orthology.
Class: Metabolism > Amino acid metabolism

Reactions:
  5-Aminopentanoate <=> 5-Oxopentanoate. 5-Aminopentanoate + 2-Oxoglutarate <=> 5-Oxopentanoate + L-Glutamate (R02274, EC 2.6.1.48). Catalysed by 4-aminobutyrate aminotransferase / (S)-3-amino-2-methylpropionate transaminase / 5-aminovalerate transaminase: gabT (QUC20_04075).
  5-Oxopentanoate <=> Glutarate. 5-Oxopentanoate + NAD+ + H2O <=> Glutarate + NADH + H+ (R02401, EC 1.2.1.20). Catalysed by succinate-semialdehyde dehydrogenase / glutarate-semialdehyde dehydrogenase: QUC20_04100, QUC20_04105.
  Glutaryl-CoA => Crotonoyl-CoA. Glutaryl-CoA + Electron-transferring flavoprotein <=> Crotonoyl-CoA + Reduced electron-transferring flavoprotein + CO2 (R02488, EC 1.3.8.6). Catalysed by glutaryl-CoA dehydrogenase: QUC20_12780.
  Crotonoyl-CoA => (S)-3-Hydroxybutanoyl-CoA. (S)-3-Hydroxybutanoyl-CoA <=> Crotonoyl-CoA + H2O (R03026, EC 4.2.1.17). Catalysed by enoyl-CoA hydratase: QUC20_02135.
  Acetoacetyl-CoA => Acetyl-CoA. 2 Acetyl-CoA <=> CoA + Acetoacetyl-CoA (R00238, EC 2.3.1.9). Catalysed by acetyl-CoA C-acetyltransferase: QUC20_07150.
  Enzyme N6-(dihydrolipoyl)lysine => Enzyme N6-(lipoyl)lysine. Enzyme N6-(dihydrolipoyl)lysine + NAD+ <=> Enzyme N6-(lipoyl)lysine + NADH + H+ (R07618, EC 1.8.1.4). Catalysed by dihydrolipoyl dehydrogenase: lpdA (QUC20_05710), lpdA (QUC20_06480).
